Organism: Picea abies

Inferred computationally, by protein orthology, from the curated rice pathway; names of forms and residue numbers follow that pathway's proteins.

Steps in order:

1. alpha,alpha-trehalase
Inputs: H2O + alpha,alpha'-trehalose
Outputs: 2 beta-D-glucose
Compartment: cytosol
Catalysed by: Homologues of trehalase (LOC_OS10G37660), alpha,alpha-trehalase activity (EC 3.2.1.28)
Where:
  beta-D-glucose = D-glucopyranose
  Homologues of trehalase (LOC_OS10G37660) = any of MA_31368g0010, MA_31368g0020
Followed by: step 2

2. Glucokinase
Inputs: beta-D-glucose + ATP
Outputs: beta-D-glucose-6-phosphate + ADP + H+
Compartment: cytosol
Catalysed by: MA_102714g0010, glucokinase activity (EC 2.7.1.2)

Members (3): MA_102714g0010, MA_31368g0010, MA_31368g0020

Pathway: Trehalose degradation II
Plant Reactome R-PAB-1119601; GO: trehalose catabolic process (GO:0005993)

Part of: Carbohydrate metabolism